Organism: Phyllostachys edulis
Source: MapMan bin assignment (PLAZA 5.0)

Component CAP-C/SMC4 (2):
PH02Gene42164, PH02Gene02352

Component CAP-E2/SMC2 (2):
PH02Gene09449, PH02Gene13613

MapMan bin: Cell cycle organisation > mitosis and meiosis > chromatin condensation > condensin I/II complex
Identifier: 13.3.1.1
Parent bin: Cell cycle organisation > mitosis and meiosis > chromatin condensation
Child terms with annotated genes: Cell cycle organisation > mitosis and meiosis > chromatin condensation > condensin I/II complex > component CAP-C/SMC4 (2); Cell cycle organisation > mitosis and meiosis > chromatin condensation > condensin I/II complex > component CAP-E2/SMC2 (2)
